Chlorocyclohexane and chlorobenzene degradation - Mycolicibacterium tokaiense
KEGG pathway mty00361
Organism: Mycolicibacterium tokaiense (Prokaryotes > Bacteria > Actinomycetota > Mycolicibacterium)
Projected from a reference pathway through KEGG orthologs, so not all of it need apply to this organism.
Class: Metabolism > Xenobiotics biodegradation and metabolism

Reactions
1,3,4,6-Tetrachloro-1,4-cyclohexadiene => 2,4,5-Trichloro-2,5-cyclohexadiene-1-ol. 1,3,4,6-Tetrachloro-1,4-cyclohexadiene + H2O <=> 2,4,5-Trichloro-2,5-cyclohexadiene-1-ol + Hydrochloric acid (R05369, EC 3.8.1.5). Catalysed by haloalkane dehalogenase: dhmA (MTOK_44260).
2,4,5-Trichloro-2,5-cyclohexadiene-1-ol => 2,5-Dichloro-2,5-cyclohexadiene-1,4-diol. 2,4,5-Trichloro-2,5-cyclohexadiene-1-ol + H2O <=> 2,5-Dichloro-2,5-cyclohexadiene-1,4-diol + Hydrochloric acid (R05370, EC 3.8.1.5). Catalysed by haloalkane dehalogenase: dhmA.
2,5-Dichloro-carboxymethylenebut-2-en-4-olide => 2,5-Dichloro-4-oxohex-2-enedioate. 2,5-Dichloro-carboxymethylenebut-2-en-4-olide + H2O <=> 2,5-Dichloro-4-oxohex-2-enedioate (R06835, EC 3.1.1.45). Catalysed by carboxymethylenebutenolidase: MTOK_49390.
Chloroacetic acid => Glycolate. Chloroacetic acid + H2O <=> Glycolate + Hydrochloric acid (R05287, EC 3.8.1.2). Catalysed by 2-haloacid dehalogenase: dehII_1 (MTOK_43810), dehII_2 (MTOK_46820).
cis-2-Chloro-4-carboxymethylenebut-2-en-1,4-olide => 2-Chloromaleylacetate. cis-2-Chloro-4-carboxymethylenebut-2-en-1,4-olide + H2O <=> 2-Chloromaleylacetate (R05511, EC 3.1.1.45). Catalysed by carboxymethylenebutenolidase: MTOK_49390.
trans-4-Carboxymethylenebut-2-en-4-olide => 2-Maleylacetate. trans-4-Carboxymethylenebut-2-en-4-olide + H2O <=> 2-Maleylacetate (R06838, EC 3.1.1.45). Catalysed by carboxymethylenebutenolidase: MTOK_49390.
cis-4-Carboxymethylenebut-2-en-4-olide => 2-Maleylacetate. cis-4-Carboxymethylenebut-2-en-4-olide + H2O <=> 2-Maleylacetate (R03893, EC 3.1.1.45). Catalysed by carboxymethylenebutenolidase: MTOK_49390.
Protoanemonin => cis-Acetylacrylate. Protoanemonin + H2O <=> cis-Acetylacrylate (R05510, EC 3.1.1.45). Catalysed by carboxymethylenebutenolidase: MTOK_49390.
beta-1,2,3,4,5,6-Hexachlorocyclohexane => beta-2,3,4,5,6-Pentachlorocyclohexanol. beta-1,2,3,4,5,6-Hexachlorocyclohexane + H2O <=> beta-2,3,4,5,6-Pentachlorocyclohexanol + Hydrochloric acid (R07669, EC 3.8.1.5). Catalysed by haloalkane dehalogenase: dhmA.
beta-2,3,4,5,6-Pentachlorocyclohexanol => beta-2,3,5,6-Tetrachloro-1,4-cyclohexanediol. beta-2,3,4,5,6-Pentachlorocyclohexanol + H2O <=> beta-2,3,5,6-Tetrachloro-1,4-cyclohexanediol + Hydrochloric acid (R07670, EC 3.8.1.5). Catalysed by haloalkane dehalogenase: dhmA.
2,3,5-Trichlorodienelactone => 2,3,5-Trichloromaleylacetate. 2,3,5-Trichlorodienelactone + H2O <=> 2,3,5-Trichloromaleylacetate (R09136, EC 3.1.1.45). Catalysed by carboxymethylenebutenolidase: MTOK_49390.
